Terpenoid biosynthesis in Fusarium denticulatum

Class: Secondary metabolite biosynthesis. Proteins placed by automatic annotation (unreviewed entries).

Member: 4-hydroxybenzoate polyprenyltransferase (EC 2.5.1.39). Genes: FDENT_11313 (A0A8H5WS88)
  an all-trans-polyprenyl diphosphate + 4-hydroxybenzoate = a 4-hydroxy-3-(all-trans-polyprenyl)benzoate + diphosphate [RHEA:44504]
Other members. Genes: FDENT_6061 (A0A8H5X738)
